Oxidative phosphorylation - Streptomyces aquilus
KEGG pathway saqu00190
Organism: Streptomyces aquilus (Prokaryotes > Bacteria > Actinomycetota > Streptomyces)
Projected from a reference pathway through KEGG orthologs, so not all of it need apply to this organism.
Class: Metabolism > Energy metabolism

Reactions
Succinate + Quinone => Fumarate + Hydroquinone. Quinone + Succinate <=> Hydroquinone + Fumarate (R02164, EC 1.3.5.1). Catalysed by succinate dehydrogenase flavoprotein subunit: EJC51_01635, EJC51_30120, EJC51_31450, EJC51_40645; succinate dehydrogenase iron-sulfur subunit: EJC51_30115, EJC51_31445, EJC51_40650.
Ubiquinone + NADH + H+ => Ubiquinol + NAD+. Ubiquinone + NADH + H+ + 4 H+ <=> Ubiquinol + NAD+ + 4 H+ (R11945, EC 7.1.1.2). Catalysed by NADH-quinone oxidoreductase subunit A: EJC51_28525, EJC51_28780; NADH-quinone oxidoreductase subunit B: EJC51_28530, EJC51_28785; NADH-quinone oxidoreductase subunit C: EJC51_28535, EJC51_28790; NADH-quinone oxidoreductase subunit D: EJC51_27385, EJC51_28540; NADH-quinone oxidoreductase subunit E: nuoE (EJC51_28545); NADH-quinone oxidoreductase subunit F: nuoF (EJC51_28550); NADH-quinone oxidoreductase subunit G: EJC51_28555; NADH-quinone oxidoreductase subunit H: nuoH (EJC51_28560), EJC51_28795; NADH-quinone oxidoreductase subunit I: nuoI (EJC51_28565), EJC51_28800; NADH-quinone oxidoreductase subunit J: EJC51_28570; NADH-quinone oxidoreductase subunit K: EJC51_28575, nuoK (EJC51_28810); NADH-quinone oxidoreductase subunit L: EJC51_28580, EJC51_28815; NADH-quinone oxidoreductase subunit M: EJC51_28585, EJC51_28820; NADH-quinone oxidoreductase subunit N: nuoN (EJC51_28590), EJC51_28825.

Other genes on the map
EJC51_24470: cytochrome ubiquinol oxidase subunit I [K00425; EC 7.1.1.7]
cydB (EJC51_24465): cytochrome d ubiquinol oxidase subunit II [K00426; EC 7.1.1.7]
EJC51_23510: RNA degradosome polyphosphate kinase [K00937; EC 2.7.4.1]
EJC51_27300: inorganic diphosphatase [K01507; EC 3.6.1.1]
atpB (EJC51_32845): F-type H+-transporting ATPase subunit a [K02108]
EJC51_39345: hypothetical protein [K02109]
atpE (EJC51_32850): F-type H+-transporting ATPase subunit c [K02110]
EJC51_32865: F0F1 ATP synthase subunit alpha [K02111; EC 7.1.2.2, 7.2.2.1]
atpD (EJC51_32875): F0F1 ATP synthase subunit beta [K02112; EC 7.1.2.2, 7.2.2.1]
EJC51_04480: V-type ATP synthase subunit A [K02117; EC 7.1.2.2, 7.2.2.1]
EJC51_04475: V-type ATP synthase subunit B [K02118]
EJC51_04470: V-type ATPase, D subunit [K02120]
EJC51_04495: ATPase [K02124]
EJC51_12875: protoheme IX farnesyltransferase [K02257; EC 2.5.1.141]
EJC51_12855: heme A synthase [K02259; EC 1.17.99.9]
ctaD (EJC51_14415): cytochrome c oxidase subunit I [K02274; EC 7.1.1.9]
ctaD (EJC51_41695): cytochrome c oxidase subunit I [K02274; EC 7.1.1.9]
ctaD (EJC51_44240): cytochrome c oxidase subunit I [K02274; EC 7.1.1.9]
coxB (EJC51_14420): cytochrome c oxidase subunit II [K02275; EC 7.1.1.9]
EJC51_14395: heme-copper oxidase subunit III [K02276; EC 7.1.1.9]
EJC51_01525: NAD(P)\/FAD-dependent oxidoreductase [K03885; EC 1.6.5.9]
EJC51_05565: NAD(P)\/FAD-dependent oxidoreductase [K03885; EC 1.6.5.9]
EJC51_21100: NAD(P)\/FAD-dependent oxidoreductase [K03885; EC 1.6.5.9]
EJC51_23685: NAD(P)\/FAD-dependent oxidoreductase [K03885; EC 1.6.5.9]
EJC51_25595: oxidoreductase [K03885; EC 1.6.5.9]
EJC51_37980: NAD(P)\/FAD-dependent oxidoreductase [K03885; EC 1.6.5.9]
EJC51_14390: c-type cytochrome [K03889; EC 7.1.1.8]
EJC51_14385: Rieske (2Fe-2S) protein [K03890; EC 7.1.1.8]
EJC51_01485: ubiquinol-cytochrome c reductase cytochrome b subunit [K03891; EC 7.1.1.8]
EJC51_13670: cytochrome bc complex cytochrome b subunit [K03891; EC 7.1.1.8]
EJC51_14380: cytochrome bc complex cytochrome b subunit [K03891; EC 7.1.1.8]
EJC51_41465: cytochrome bc complex cytochrome b subunit [K03891; EC 7.1.1.8]
ppk2 (EJC51_04995): polyphosphate kinase 2 [K22468; EC 2.7.4.34]
EJC51_14410: cytochrome c oxidase subunit 4 [K27109; EC 7.1.1.9]

Modules complete in this genome
NADH:quinone oxidoreductase, prokaryotes (M00144)
Succinate dehydrogenase, prokaryotes (M00149)
Cytochrome bc1 complex respiratory unit (M00151)
Cytochrome c oxidase, prokaryotes (M00155)
F-type ATPase, prokaryotes and chloroplasts (M00157)
